Asparagine biosynthesis in Candidate division WOR-3 bacterium

Genome GCA_020341755.1 (Other_Bacteria); 1 of 2 orthologous groups present.

- AsnA, Asparagine synthetase A (COG2502; EC 6.3.1.1): JSW02_06120 (UCC10942.1, 378 aa)
  L-aspartate + NH4(+) + ATP = L-asparagine + AMP + diphosphate + H(+)
Not found in this genome: AsnB (COG0367)
